23S rRNA modification in Fluoribacter dumoffii Tex-KL

Genome GCF_000236145.1 (Gammaproteobacteria); 8 of 12 orthologous groups present.

- RlmE, 23S rRNA U2552 (ribose-2'-O)-methylase RlmE/FtsJ (COG0293; EC 2.1.1.166): KQQ_RS01110 (WP_010652380.1, 206 aa)
- RlmH, 23S rRNA pseudoU1915 N3-methylase RlmH (COG1576; EC 2.1.1.177): KQQ_RS09020 (WP_010653888.1, 156 aa)
- RlmJ, 23S rRNA A2030 N6-methylase RlmJ (COG2961; EC 2.1.1.266): KQQ_RS06520 (WP_010653409.1, 277 aa)
- RlmK, 23S rRNA G2069 N7-methylase RlmK or C1962 C5-methylase RlmI (COG1092; EC 2.1.1.264): KQQ_RS00125 (WP_010652143.1, 708 aa), KQQ_RS09450 (WP_010653969.1, 390 aa)
- RlmL, 23S rRNA G2445 N2-methylase RlmL (COG0116; EC 2.1.1.173): KQQ_RS00125 (WP_010652143.1, 708 aa)
- RlmM, 23S rRNA C2498 (ribose-2'-O)-methylase RlmM (COG2933; EC 2.1.1.186): KQQ_RS07995 (WP_010653691.1, 304 aa)
- RlmN, 23S rRNA A2503 and tRNA A37 adenine C2-methylase RlmN (COG0820; EC 2.1.1.192): KQQ_RS07705 (WP_010653633.1, 375 aa)
- RluA, 23S rRNA- or tRNA-specific pseudouridine synthase RluA (COG0564; EC 5.4.99.28;EC 5.4.99.29): KQQ_RS02990 (WP_010652733.1, 318 aa), KQQ_RS06670 (WP_010653438.1, 323 aa)
Not found in this genome: RlmF (COG3129), RlhA (COG0826), MrnC (COG1939), YhaM (COG3481)
